Erythritol degradation in Pseudooceanicola batsensis HTCC2597

Class: Carbohydrate metabolism. Proteins placed by automatic annotation (unreviewed entries).

Member: L-erythrulose-1-phosphate isomerase (EC 5.3.1.33). Genes: tpiA (OB2597_01092, A3U2R1)
  L-erythrulose 1-phosphate = D-erythrulose 4-phosphate [RHEA:49588]
